144184.3 (emmamglass/ProbioticsAndWomensHealth): D-Glutamine and D-glutamate metabolism
Organism: Corynebacterium afermentans subsp. lipophilum
4 reactions and 7 genes.
The model file names no subsystems; reactions are grouped by the subsystem or pathway that their identifiers have in BiGG, VMH, KEGG or MetaCyc, so a group may be only a fragment of its pathway.
The model names genes by KEGG entries, such as cuv:CUREI_09165. These are probably homologs, not this organism's own genes.

1. Glutamate Racemase, EC 5.1.1.3
   L-Glutamate <-> D-Glutamate  (cytosol)
   Genes: cuv:CUREI_09165

2. UDP-N-acetylmuramoyl-L-alanine:D-glutamate ligase(ADP-forming), EC 6.3.2.9
   UDP-N-acetylmuramoyl-L-alanine + ATP + D-Glutamate -> UDP-N-acetylmuramoyl-L-alanyl-D-glutamate + ADP + Phosphate + H+  (cytosol)
   Genes: cuv:CUREI_07915

3. UDP-N-acetylmuramate:L-alanine ligase (ADP-forming), EC 6.3.2.8
   ATP + L-Alanine + UDP-MurNAc -> UDP-N-acetylmuramoyl-L-alanine + ADP + Phosphate + H+  (cytosol)
   Genes: ndk:I601_2734 or mew:MSWAN_0428 or cuv:CUREI_07900

4. D-Glutamine amidohydrolase, EC 3.5.1.2, 3.5.1.35, 3.5.1.38
   D-Glutamine + H2O -> NH3 + D-Glutamate  (cytosol)
   Genes: fre:Franean1_0296 or cgv:CGLAU_00220

Genes: cuv:CUREI_09165, ndk:I601_2734, mew:MSWAN_0428, cuv:CUREI_07900, fre:Franean1_0296, cgv:CGLAU_00220, cuv:CUREI_07915